Protein biosynthesis > organelle machinery > plastidial ribosome > small ribosomal subunit proteome > component psRPS21 or mtRPS21
Spirodela polyrhiza, MapMan bin assignment (PLAZA 5.0)

Identifier: 17.7.2.2.21
Parent bin: Protein biosynthesis > organelle machinery > plastidial ribosome > small ribosomal subunit proteome

Genes assigned to this bin (2):
- Spipo4G0038100
- Spipo12G0002500
